A KEGG organism pathway
Organism: Arenibacter algicola (Prokaryotes > Bacteria > Bacteroidota > Arenibacter)
Projected from a reference pathway through KEGG orthologs, so not all of it need apply to this organism.

## Genes
- nth (AREALGSMS7_04503): endonuclease III [K10773; EC 3.2.2.-, 4.2.99.18]
- ung (AREALGSMS7_04467): uracil-DNA glycosylase [K03648; EC 3.2.2.27]
- mutY (AREALGSMS7_00908): adenine DNA glycosylase [K03575; EC 3.2.2.31]
- tag (AREALGSMS7_00873): DNA-3-methyladenine glycosylase 1 [K01246; EC 3.2.2.20]
- AREALGSMS7_00968: exodeoxyribonuclease [K01142; EC 3.1.11.2]
- AREALGSMS7_03557: exodeoxyribonuclease [K01142; EC 3.1.11.2]
- AREALGSMS7_04883: endonuclease/exonuclease/phosphatase family protein [K01142; EC 3.1.11.2]
- polA (AREALGSMS7_02232): DNA polymerase I [K02335; EC 2.7.7.7]
- recJ (AREALGSMS7_01078): single-stranded-DNA-specific exonuclease RecJ [K07462; EC 3.1.-.-]
- ligA (AREALGSMS7_04665): DNA ligase [K01972; EC 6.5.1.2]

This pathway is Base excision repair - Arenibacter algicola.
KEGG pathway aalg03410
Class: Genetic Information Processing > Replication and repair
